# Cellular respiration > oxidative phosphorylation > ATP synthase complex > membrane MF0 subcomplex > subunit 6kDa/ATP6

Organism: Glycine max
Source: MapMan bin assignment (MapMan store resource 533)

Genes assigned to this bin (4):
- LOC100778481 (uncharacterized LOC100778481)
- LOC100306247 (ATP synthase-like protein)
- LOC100784597 (uncharacterized LOC100784597)
- LOC100306502 (uncharacterized LOC100306502)

Identifier: 2.4.6.1.9
Parent bin: Cellular respiration > oxidative phosphorylation > ATP synthase complex > membrane MF0 subcomplex
